A KEGG organism pathway
Organism: Kosakonia sacchari (Prokaryotes > Bacteria > Enterobacteria > Kosakonia)
Genes are placed on KEGG's reference pathway by orthology. The organism may not use every step.

Reaction sequence 1
1. beta-D-Glucose 6-phosphate => D-Glucono-1,5-lactone 6-phosphate. beta-D-Glucose 6-phosphate + NADP+ <=> D-Glucono-1,5-lactone 6-phosphate + NADPH + H+ (R02736, EC 1.1.1.363, 1.1.1.49). Catalysed by glucose-6-phosphate 1-dehydrogenase: C813_01055. Alternatively: beta-D-Glucose 6-phosphate + NAD+ <=> D-Glucono-1,5-lactone 6-phosphate + NADH + H+ (R10907, EC 1.1.1.363). Catalysed by glucose-6-phosphate 1-dehydrogenase: C813_01055.
2. D-Glucono-1,5-lactone 6-phosphate => 6-Phospho-D-gluconate. D-Glucono-1,5-lactone 6-phosphate + H2O <=> 6-Phospho-D-gluconate (R02035, EC 3.1.1.31). Catalysed by 6-phosphogluconolactonase: C813_07920, C813_12565.
3. 6-Phospho-D-gluconate => D-Ribulose 5-phosphate. 6-Phospho-D-gluconate + NADP+ <=> D-Ribulose 5-phosphate + CO2 + NADPH + H+ (R01528, EC 1.1.1.44). Catalysed by 6-phosphogluconate dehydrogenase: C813_00040. Alternatively: 6-Phospho-D-gluconate + NAD+ <=> D-Ribulose 5-phosphate + CO2 + NADH + H+ (R10221, EC 1.1.1.343). Catalysed by 6-phosphogluconate dehydrogenase: C813_00040.

Reaction sequence 2 (genes listed for only part of it)
1. D-Fructose 6-phosphate + D-Glyceraldehyde 3-phosphate <=> D-Erythrose 4-phosphate + D-Xylulose 5-phosphate (R01067, EC 2.2.1.1). Catalysed by transketolase: C813_19510, C813_22365.
2. D-Erythrose 4-phosphate + D-Fructose 6-phosphate <=> Sedoheptulose 7-phosphate + D-Glyceraldehyde 3-phosphate. Sedoheptulose 7-phosphate + D-Glyceraldehyde 3-phosphate <=> D-Erythrose 4-phosphate + D-Fructose 6-phosphate (R08575, EC 2.2.1.2). Catalysed by transaldolase: C813_11615, C813_22370.
3. Sedoheptulose 7-phosphate + D-Glyceraldehyde 3-phosphate <=> D-Ribose 5-phosphate + D-Xylulose 5-phosphate (R01641, EC 2.2.1.1). Catalysed by transketolase: C813_19510, C813_22365.
4. D-Xylulose 5-phosphate <=> D-Ribulose 5-phosphate. D-Ribulose 5-phosphate <=> D-Xylulose 5-phosphate (R01529, EC 5.1.3.1). Catalysed by ribulose-phosphate 3-epimerase: C813_17285.
5. D-Ribulose 5-phosphate <=> D-Ribose 5-phosphate. Reaction R01056. No gene is listed for this step.

Reaction sequence 3
1. beta-D-Glucose 6-phosphate => D-Glucono-1,5-lactone 6-phosphate. Reaction R02736 (C813_01055), as in step 1 of reaction sequence 1.
2. D-Glucono-1,5-lactone 6-phosphate => 6-Phospho-D-gluconate. Reaction R02035 (C813_07920, C813_12565), as in step 2 of reaction sequence 1.
3. 6-Phospho-D-gluconate => 2-Dehydro-3-deoxy-6-phospho-D-gluconate. 6-Phospho-D-gluconate <=> 2-Dehydro-3-deoxy-6-phospho-D-gluconate + H2O (R02036, EC 4.2.1.12). Catalysed by phosphogluconate dehydratase: C813_24240.
4. 2-Dehydro-3-deoxy-6-phospho-D-gluconate <=> D-Glyceraldehyde 3-phosphate + Pyruvate (R05605, EC 4.1.2.14). Catalysed by 2-dehydro-3-deoxyphosphogluconate aldolase / (4S)-4-hydroxy-2-oxoglutarate aldolase: C813_01070.

Reaction sequence 4 (genes listed for only part of it)
1. beta-D-Glucose 6-phosphate => D-Glucono-1,5-lactone 6-phosphate. Reaction R02736 (C813_01055), as in step 1 of reaction sequence 1. Alternatively: Reaction R10907 (C813_01055), as in step 1 of reaction sequence 1.
2. D-Glucono-1,5-lactone 6-phosphate => 6-Phospho-D-gluconate. Reaction R02035 (C813_07920, C813_12565), as in step 2 of reaction sequence 1.
3. 6-Phospho-D-gluconate => D-Ribulose 5-phosphate. Reaction R01528 (C813_00040), as in step 3 of reaction sequence 1. Alternatively: Reaction R10221 (C813_00040), as in step 3 of reaction sequence 1.
4. D-Ribulose 5-phosphate <=> D-Xylulose 5-phosphate. Reaction R01529 (C813_17285), as in step 4 of reaction sequence 2.
5. From the product of step 3: D-Ribulose 5-phosphate <=> D-Ribose 5-phosphate. Reaction R01056. No gene is listed for this step.
6. D-Ribose 5-phosphate + D-Xylulose 5-phosphate <=> Sedoheptulose 7-phosphate + D-Glyceraldehyde 3-phosphate. Reaction R01641 (C813_19510, C813_22365), as in step 3 of reaction sequence 2.
7. Sedoheptulose 7-phosphate + D-Glyceraldehyde 3-phosphate <=> D-Erythrose 4-phosphate + D-Fructose 6-phosphate. Reaction R08575 (C813_11615, C813_22370), as in step 2 of reaction sequence 2.
8. D-Erythrose 4-phosphate + D-Xylulose 5-phosphate <=> D-Fructose 6-phosphate + D-Glyceraldehyde 3-phosphate. Reaction R01067 (C813_19510, C813_22365), as in step 1 of reaction sequence 2.
9. D-Fructose 6-phosphate <=> alpha-D-Glucose 6-phosphate. alpha-D-Glucose 6-phosphate <=> D-Fructose 6-phosphate (R13199, EC 5.3.1.9). Catalysed by glucose-6-phosphate isomerase: C813_13920.
10. alpha-D-Glucose 6-phosphate <=> beta-D-Glucose 6-phosphate (R02739, EC 5.3.1.9). Catalysed by glucose-6-phosphate isomerase: C813_13920.

Reaction sequence 5 (genes listed for only part of it)
1. D-Ribulose 5-phosphate + Formaldehyde <=> D-arabino-Hex-3-ulose 6-phosphate. Reaction R05338. No gene is listed for this step.
2. D-arabino-Hex-3-ulose 6-phosphate <=> D-Fructose 6-phosphate. Reaction R05339. No gene is listed for this step.
3. D-Fructose 6-phosphate => D-Fructose 1,6-bisphosphate. ATP + D-Fructose 6-phosphate <=> ADP + D-Fructose 1,6-bisphosphate (R00756, EC 2.7.1.11). Catalysed by 6-phosphofructokinase 1: C813_14940; 6-phosphofructokinase 2: C813_04950.
4. D-Fructose 1,6-bisphosphate <=> D-Glyceraldehyde 3-phosphate. D-Fructose 1,6-bisphosphate <=> Glycerone phosphate + D-Glyceraldehyde 3-phosphate (R01068, EC 4.1.2.13). Catalysed by fructose-bisphosphate aldolase, class II: C813_13470, C813_19530; fructose-bisphosphate aldolase, class I: C813_23885.

Further reactions
D-Ribose 5-phosphate <=> 5-Phospho-alpha-D-ribose 1-diphosphate. ATP + D-Ribose 5-phosphate <=> AMP + 5-Phospho-alpha-D-ribose 1-diphosphate (R01049, EC 2.7.6.1). Catalysed by ribose-phosphate pyrophosphokinase: C813_02105, C813_17395.
2-Dehydro-3-deoxy-D-gluconate => 2-Dehydro-3-deoxy-6-phospho-D-gluconate. ATP + 2-Dehydro-3-deoxy-D-gluconate <=> ADP + 2-Dehydro-3-deoxy-6-phospho-D-gluconate (R01541, EC 2.7.1.45). Catalysed by 2-dehydro-3-deoxygluconokinase: C813_16390, C813_16580.
D-Xylulose 5-phosphate => D-Glyceraldehyde 3-phosphate. D-Xylulose 5-phosphate + Orthophosphate <=> Acetyl phosphate + D-Glyceraldehyde 3-phosphate + H2O (R01621, EC 4.1.2.9). Catalysed by xylulose-5-phosphate/fructose-6-phosphate phosphoketolase: C813_01870.
D-Fructose 1,6-bisphosphate => D-Fructose 6-phosphate. D-Fructose 1,6-bisphosphate + H2O <=> D-Fructose 6-phosphate + Orthophosphate (R00762, EC 3.1.3.11). Catalysed by fructose-1,6-bisphosphatase II: C813_14900; fructose-1,6-bisphosphatase I: C813_12655.
alpha-D-Glucose 6-phosphate <=> beta-D-Fructose 6-phosphate (R02740, EC 5.3.1.9). Catalysed by glucose-6-phosphate isomerase: C813_13920.
D-Gluconic acid => 6-Phospho-D-gluconate. ATP + D-Gluconic acid <=> ADP + 6-Phospho-D-gluconate (R01737, EC 2.7.1.12). Catalysed by gluconokinase: gntK (C813_17050).
D-Gluconic acid <=> 2-Keto-D-gluconic acid. D-Gluconic acid + NADP+ <=> 2-Keto-D-gluconic acid + NADPH + H+ (R01739, EC 1.1.1.215). Catalysed by glyoxylate/hydroxypyruvate/2-ketogluconate reductase: C813_16380.
D-Glucono-1,5-lactone => D-Gluconic acid. D-Glucono-1,5-lactone + H2O <=> D-Gluconic acid (R01519, EC 3.1.1.17). Catalysed by gluconolactonase: C813_16035.
D-Ribose <=> D-Ribose 5-phosphate. ATP + D-Ribose <=> ADP + D-Ribose 5-phosphate (R01051, EC 2.7.1.15). Catalysed by ribokinase: C813_15315.
alpha-D-Ribose 1-phosphate <=> D-Ribose 5-phosphate (R01057, EC 5.4.2.2, 5.4.2.7). Catalysed by phosphoglucomutase: C813_08235; phosphopentomutase: C813_11745.
2-Deoxy-D-ribose 1-phosphate <=> 2-Deoxy-D-ribose 5-phosphate (R02749, EC 5.4.2.7). Catalysed by phosphopentomutase: C813_11745.
2-Deoxy-D-ribose 5-phosphate <=> D-Glyceraldehyde 3-phosphate. 2-Deoxy-D-ribose 5-phosphate <=> D-Glyceraldehyde 3-phosphate + Acetaldehyde (R01066, EC 4.1.2.4). Catalysed by deoxyribose-phosphate aldolase: C813_11755.
Deoxyribose <=> 2-Deoxy-D-ribose 5-phosphate. 2-Deoxy-D-ribose 5-phosphate + ADP <=> Deoxyribose + ATP (R02750, EC 2.7.1.15). Catalysed by ribokinase: C813_15315.
D-Glucose => D-Glucono-1,5-lactone. D-Glucose + Ubiquinone <=> D-Glucono-1,5-lactone + Ubiquinol (R06620, EC 1.1.5.2). Catalysed by quinoprotein glucose dehydrogenase: C813_11125.
D-Ribose 1,5-bisphosphate => 5-Phospho-alpha-D-ribose 1-diphosphate. D-Ribose 1,5-bisphosphate + ATP <=> 5-Phospho-alpha-D-ribose 1-diphosphate + ADP (R06836, EC 2.7.4.23). Catalysed by ribose 1,5-bisphosphokinase: C813_13425.

Other genes on the map
C813_19555: ribose 5-phosphate isomerase

This pathway is Pentose phosphate pathway - Kosakonia sacchari.
KEGG pathway ksa00030
Class: Metabolism > Carbohydrate metabolism

Modules complete in this genome
Glucuronate degradation, glucuronate => pyruvate + glyceraldehyde-3P (M00061)
PRPP biosynthesis, ribose-5P => PRPP (M00005)
Pentose phosphate pathway, oxidative phase, glucose-6P => ribulose-5P (M00006)
Pentose phosphate pathway, non-oxidative phase, fructose-6P => ribose-5P (M00007)
Entner-Doudoroff pathway, glucose-6P => glyceraldehyde-3P + pyruvate (M00008)
Galacturonate degradation, bacteria, galacturonate => pyruvate + glyceraldehyde-3P (M00631)
